Organism: Arthrobacter terricola. Proteins placed by automatic annotation (unreviewed entries).

Member: glucosamine-1-phosphate N-acetyltransferase (EC 2.3.1.157); UDP-N-acetylglucosamine diphosphorylase (EC 2.7.7.23). Genes: glmU (E1809_09940, A0A4R5KP64)
  alpha-D-glucosamine 1-phosphate + acetyl-CoA = N-acetyl-alpha-D-glucosamine 1-phosphate + CoA + H(+) [RHEA:13725]
  N-acetyl-alpha-D-glucosamine 1-phosphate + UTP + H(+) = UDP-N-acetyl-alpha-D-glucosamine + diphosphate [RHEA:13509]

Pathway: LPS lipid A biosynthesis (bacterial outer membrane biogenesis) in Arthrobacter terricola.
